A KEGG organism pathway
Organism: Leptotrichia shahii (Prokaryotes > Bacteria > Fusobacteriota > Leptotrichia)
Genes are placed on KEGG's reference pathway by orthology. The organism may not use every step.

[Reactions]
- Oxaloacetate + Propanoyl-CoA <=> 2-Methylcitrate. 2-Methylcitrate + CoA <=> Propanoyl-CoA + Oxaloacetate + H2O (R00931, EC 2.3.3.5). Catalysed by 2-methylcitrate synthase: JCM16776_0839.
- (Z)-But-2-ene-1,2,3-tricarboxylate <=> (2S,3R)-3-Hydroxybutane-1,2,3-tricarboxylate. (2S,3R)-3-Hydroxybutane-1,2,3-tricarboxylate <=> (Z)-But-2-ene-1,2,3-tricarboxylate + H2O (R04425, EC 4.2.1.99). Catalysed by aconitate hydratase A / 2-methylisocitrate dehydratase: JCM16776_0837.
- Propanoyl phosphate <=> Propanoyl-CoA. Propanoyl-CoA + Orthophosphate <=> Propanoyl phosphate + CoA (R00921, EC 2.3.1.8). Catalysed by phosphate acetyltransferase: JCM16776_1845.
- 2-Oxobutanoate <=> Propanoyl-CoA. 2-Oxobutanoate + CoA <=> Propanoyl-CoA + Formate (R06987, EC 2.3.1.54). Catalysed by formate C-acetyltransferase: pflB (JCM16776_0245).
- Enzyme N6-(dihydrolipoyl)lysine => Enzyme N6-(lipoyl)lysine. Enzyme N6-(dihydrolipoyl)lysine + NAD+ <=> Enzyme N6-(lipoyl)lysine + NADH + H+ (R07618, EC 1.8.1.4). Catalysed by dihydrolipoyl dehydrogenase: lpdA (JCM16776_1644).
- Propanoate <=> Propanoyl phosphate. ATP + Propanoate <=> ADP + Propanoyl phosphate (R01353, EC 2.7.2.1). Catalysed by acetate kinase: JCM16776_1844.
- Acetyl-CoA => Malonyl-CoA. ATP + Acetyl-CoA + HCO3- <=> ADP + Orthophosphate + Malonyl-CoA (R00742, EC 6.4.1.2). Catalysed by acetyl-CoA carboxylase, biotin carboxylase subunit: JCM16776_1433; acetyl-CoA carboxylase carboxyl transferase subunit alpha: JCM16776_0442; acetyl-CoA carboxylase carboxyl transferase subunit beta: JCM16776_0441; acetyl-CoA carboxylase biotin carboxyl carrier protein: JCM16776_1434, JCM16776_1821.
- Hydroxyacetone => Propane-1,2-diol. Propane-1,2-diol + NAD+ <=> Hydroxyacetone + NADH + H+ (R10717, EC 1.1.1.6). Catalysed by glycerol dehydrogenase: JCM16776_0677.
- Propane-1,2-diol <=> (S)-Lactaldehyde. Propane-1,2-diol + NAD+ <=> (S)-Lactaldehyde + NADH + H+ (R02257, EC 1.1.1.77). Catalysed by lactaldehyde reductase: JCM16776_1129.
- (S)-Lactaldehyde <=> Methylglyoxal. (S)-Lactaldehyde + NAD+ <=> Methylglyoxal + NADH + H+ (R10715, EC 1.1.1.6). Catalysed by glycerol dehydrogenase: JCM16776_0677.

The pathway described above: Propanoate metabolism - Leptotrichia shahii
KEGG pathway lsz00640
Class: Metabolism > Carbohydrate metabolism
